Lysine biosynthesis in Polycladomyces abyssicola JIR-001

Genome GCF_018326425.1 (Bacilli); 10 of 12 orthologous groups present.

- MetL1, Aspartate kinase (COG0527; EC 2.7.2.4): KI215_RS04835 (WP_212775068.1, 416 aa), KI215_RS09025 (WP_212772431.1, 412 aa)
- Asd, Aspartate-semialdehyde dehydrogenase (COG0136; EC 1.2.1.11): KI215_RS09030 (WP_212772432.1, 345 aa)
- DapA, 4-hydroxy-tetrahydrodipicolinate synthase (COG0329; EC 4.3.3.7): KI215_RS09020 (WP_212775139.1, 290 aa)
- DapB, 4-hydroxy-tetrahydrodipicolinate reductase (COG0289; EC 1.17.1.8): KI215_RS08000 (WP_212774987.1, 267 aa)
- DapD, Tetrahydrodipicolinate N-succinyltransferase (COG2171; EC 2.3.1.117): KI215_RS03015 (WP_212774112.1, 236 aa)
- AbgB, N-acetyldiaminopimelate deacetylase (COG1473; EC 3.5.1.47): KI215_RS03005 (WP_212774110.1, 383 aa), KI215_RS11365 (WP_212772840.1, 395 aa), KI215_RS11970 (WP_212772954.1, 395 aa)
- DapF, Diaminopimelate epimerase (COG0253; EC 5.1.1.7): KI215_RS09830 (WP_212772571.1, 282 aa)
- LysA, Diaminopimelate decarboxylase (COG0019; EC 4.1.1.20): KI215_RS02735 (WP_212775032.1, 419 aa), KI215_RS07320 (WP_212774873.1, 447 aa)
- ARO8, 2-aminoadipate aminotransferase (COG1167; EC 2.6.1.39): KI215_RS05275 (WP_212774517.1, 489 aa)
- Lys2b, 2-aminoadipate reductase (COG3320; EC 1.2.1.31): KI215_RS06100 (WP_212774664.1, 396 aa)
Not found in this genome: LysX (COG0189), Saccharopine reductase (COG1748)
